One subsystem of AGORA2 Rikenella microfusus DSM 15922, a genome-scale metabolic model of Rikenella microfusus DSM 15922, version 2.01: 16 reactions and 14 genes.

- Citrate ⇌ cis-Aconitate + H2O in the cytosol. aconitase (half-reaction A, Citrate hydro-lyase) (EC 4.2.1.3), encoded by RIKMI_RS0111655 and unknown gene. MetaNetX MNXR443.
- cis-Aconitate + H2O ⇌ Isocitrate in the cytosol. aconitase (half-reaction B, Isocitrate hydro-lyase) (EC 4.2.1.3), encoded by unknown gene and RIKMI_RS0111655. MetaNetX MNXR30609.
- Isocitrate + NAD+ ⇌ 2-Oxoglutarate + CO2 + NADH in the cytosol. isocitrate dehydrogenase NAD (EC 1.1.1.41), no gene assigned. MetaNetX MNXR31728.
- Isocitrate + NADP+ ⇌ 2-Oxoglutarate + CO2 + NADPH in the cytosol. isocitrate dehydrogenase (NADP) (EC 1.1.1.42), no gene assigned.
- CO2 + Reduced ferredoxin + Succinyl-CoA ⇌ 2-Oxoglutarate + CoA + Oxidized ferredoxin + H+ in the cytosol. 2-oxoglutarate synthase (rev) (EC 1.2.7.3), encoded by (RIKMI_RS0100095 or RIKMI_RS0100605) or RIKMI_RS0100615 or (RIKMI_RS0100100 or RIKMI_RS0100610) or RIKMI_RS0100600. MetaNetX MNXR84838.
- Citrate + CoA + H+ ⇌ Acetyl-CoA + H2O + Oxaloacetate in the cytosol. Oxaloacetate synthase, reversible (EC 2.3.3.1, 2.3.3.3, 4.1.3.7), encoded by RIKMI_RS0111645. MetaNetX MNXR1298.
- L-malate + NAD+ ⇌ H+ + NADH + Oxaloacetate in the cytosol. Malate Dehydrogenase (EC 1.1.1.299, 1.1.1.37), encoded by RIKMI_RS0103590 or RIKMI_RS0107835. Rhea 21435; KEGG R00342; MetaNetX MNXR101439.
- ATP + Oxaloacetate ⇌ ADP + CO2 + Phosphoenolpyruvate in the cytosol. phosphoenolpyruvate carboxykinase (EC 4.1.1.49), encoded by pckA. MetaNetX MNXR4383.
- FADH2 + Ubiquinone-8 ⇌ FAD + Ubiquinol-8 in the cytosol. succinate dehyrdogenase (EC 1.3.99.1), encoded by RIKMI_RS0106770 and RIKMI_RS0106775. MetaNetX MNXR84240.
- Fumarate + Menaquinol 8 → Menaquinone 8 + Succinate in the cytosol. fumarate reductase (EC 1.3.99.1), encoded by RIKMI_RS0106775 or (RIKMI_RS0106770 and RIKMI_RS0106775). MetaNetX MNXR26704.
- FAD + Succinate ⇌ FADH2 + Fumarate in the cytosol. succinate dehydrogenase (EC 1.3.5.2), encoded by unknown gene and RIKMI_RS0106775 and RIKMI_RS0106770. MetaNetX MNXR82874.
- 2-Demethylmenaquinol 8 + Fumarate → 2-Demethylmenaquinone 8 + Succinate in the cytosol. fumarate reductase (EC 1.3.99.1), encoded by RIKMI_RS0106775 or (RIKMI_RS0106775 and RIKMI_RS0106770). MetaNetX MNXR69006.
- Ubiquinone-8 + Succinate → Fumarate + Ubiquinol-8 in the cytosol. succinate dehydrogenase (irreversible) (EC 1.3.5.2), encoded by RIKMI_RS0106775 or (RIKMI_RS0106770 and RIKMI_RS0106775). MetaNetX MNXR69008.
- Fumarate + Ubiquinol-8 → Ubiquinone-8 + Succinate in the cytosol. fumarate reductase (EC 1.3.99.1), no gene assigned.
- ATP + CoA + Succinate ⇌ ADP + phosphate + Succinyl-CoA in the cytosol. succinyl-CoA synthetase (ADP-forming) (EC 6.2.1.5), no gene assigned. MetaNetX MNXR4958.
- Fumarate + H2O ⇌ L-malate in the cytosol. Fumarase (EC 4.2.1.2), encoded by RIKMI_RS0104150. Rhea 12463; KEGG R01082; MetaNetX MNXR99705.

Subsystem: Citric acid cycle